Organism: Nitratireductor OM-1, genome GCF_003296175.1 (Alphaproteobacteria); 7 of 8 orthologous groups of one pathway present.

- Zwf, Glucose-6-phosphate dehydrogenase (COG0364; EC 1.1.1.49): DEJ54_RS08740 (WP_113156179.1, 490 aa)
  D-glucose 6-phosphate + NADP(+) = 6-phospho-D-glucono-1,5-lactone + NADPH + H(+)
- Pgl, 6-phosphogluconolactonase (COG0363; EC 3.1.1.31): DEJ54_RS08735 (WP_113154219.1, 237 aa), DEJ54_RS21130 (WP_204360929.1, 232 aa)
  6-phospho-D-glucono-1,5-lactone + H2O = 6-phospho-D-gluconate + H(+)
- Gnd, 6-phosphogluconate dehydrogenase (COG0362; EC 1.1.1.44): DEJ54_RS22465 (WP_113156972.1, 470 aa)
  6-phospho-D-gluconate + NADP(+) = D-ribulose 5-phosphate + CO2 + NADPH
- Rpe, Ribulose-5-phosphate 3-epimerase (COG0036; EC 5.1.3.1): DEJ54_RS02820 (WP_113153228.1, 223 aa)
  D-ribulose 5-phosphate = D-xylulose 5-phosphate
- RpiA, Ribose 5-phosphate isomerase A (COG0120; EC 5.3.1.6): DEJ54_RS15660 (WP_113155390.1, 229 aa)
  aldehydo-D-ribose 5-phosphate = D-ribulose 5-phosphate
- TktA, Transketolase (COG0021; EC 2.2.1.1): DEJ54_RS04340 (WP_113153489.1, 664 aa)
  D-sedoheptulose 7-phosphate + D-glyceraldehyde 3-phosphate = aldehydo-D-ribose 5-phosphate + D-xylulose 5-phosphate
- TalB, Transaldolase (COG0176; EC 2.2.1.2): DEJ54_RS04020 (WP_113153435.1, 217 aa)
  D-sedoheptulose 7-phosphate + D-glyceraldehyde 3-phosphate = D-erythrose 4-phosphate + beta-D-fructose 6-phosphate
Not found in this genome: RpiB (COG0698)

Pathway or system: Pentose phosphate pathway.
